A KEGG organism pathway
Organism: Xanthomonas translucens pv. undulosa (Prokaryotes > Bacteria > other Gammaproteobacteria > Xanthomonas)
The steps and any description are KEGG's general ones. This genome's genes are matched to them by orthology.

Interactions and regulation (reference wiring, genes placed by orthology)
  Key: -> activation, -| inhibition, => induced expression, =| repressed expression, --- binding, -+- dissociation, ..> indirect effect, -/- lost interaction, ... state change.
  Sulfate/Thiosulfate is linked to the complex of FD63_04110 [cysA] + cysW + FD63_04100 [cysU] (relation type not given)
  Orthophosphate is linked to the complex of FD63_12050 [pstB] + FD63_12045 [pstA] + FD63_12040 [pstC] + FD63_00750 [pstS]/FD63_12030 [pstS]/FD63_12035 [pstS] (relation type not given)
  Lipopolysaccharide is linked to the complex of FD63_16660 [wzt] + FD63_16665 [wzm] (relation type not given)
  Sodium cation is linked to the complex of FD63_01365 [natA] + FD63_01370 [natB] (relation type not given)
  Fe3+ is linked to FD63_15470 [afuA] (relation type not given)
  Molybdate is linked to the complex of FD63_14965 [modC] + FD63_14960 [modB] + FD63_14955 [modA] (relation type not given)
  Lipoprotein is linked to the complex of FD63_09105 [lolD] + FD63_09100 [lolC_E_F] (relation type not given)
  Putrescine is linked to the complex of FD63_11780 [potI] + potG + FD63_11815 [potF] + FD63_11785 [potH] (relation type not given)
  Lipopolysaccharide is linked to the complex of FD63_13145 [lptB] + FD63_16400 [lptG] + FD63_16405 [lptF] (relation type not given)
  Heme is linked to the complex of FD63_08945 [ccmA] + FD63_08940 [ccmB] + FD63_08935 [ccmC]/FD63_10065 [ccmC] (relation type not given)
  Maltose/Maltodextrin is linked to ugpC (relation type not given)
  Betaine/Choline/L-Proline is linked to the complex of FD63_14475 [opuA] + FD63_14480 [opuC] (relation type not given)
  Galactose oligosaccharide/Cyclomaltodextrin/Maltodextrin is linked to ugpC (relation type not given)
  Melibiose/Raffinose/Isomaltotriose is linked to ugpC (relation type not given)
  Mannitol/D-Sorbitol is linked to ugpC (relation type not given)
  D-Methionine is linked to the complex of FD63_16980 [metN] + FD63_16975 [metI] + FD63_16970 [metQ] (relation type not given)
  Sucrose/Maltose/alpha,alpha-Trehalose is linked to ugpC (relation type not given)
  Cellobiose is linked to ugpC (relation type not given)
  alpha-1,5-L-Arabinobiose/alpha-1,5-L-Arabinotriose/alpha-1,5-L-Arabinotetraose is linked to ugpC (relation type not given)
  Chitobiose is linked to ugpC (relation type not given)
  Phospholipid is linked to the complex of FD63_00545 [mlaF]/FD63_16480 [mlaF] + FD63_00540 [mlaE]/FD63_16475 [mlaE] + FD63_00530 [mlaC] + FD63_00535 [mlaD]/FD63_16485 [mlaD] + FD63_00525 [mlaB] (relation type not given)
  D-Glucose/D-Mannose is linked to ugpC (relation type not given)
  D-Galactofuranose is linked to the complex of FD63_05645 [ytfQ] + FD63_05650 [ytfR] + FD63_05655 [ytfT]/FD63_05660 [ytfT] (relation type not given)

Genes
  FD63_04095: sulfate transporter subunit [K23163]
  FD63_04100: sulfate/thiosulfate transporter subunit [K02046]
  cysW (FD63_04105): sulfate/thiosulfate transporter permease subunit [K02047]
  FD63_04110: sulfate ABC transporter ATP-binding protein [K02045; EC 7.3.2.3]
  FD63_14955: molybdenum ABC transporter substrate-binding protein [K02020]
  FD63_14960: molybdate ABC transporter permease [K02018]
  FD63_14965: molybdenum ABC transporter ATP-binding protein [K02017; EC 7.3.2.5]
  FD63_15470: ABC transporter substrate-binding protein [K02012]
  FD63_11815: spermidine/putrescine ABC transporter substrate-binding protein [K11073]
  FD63_11780: spermidine/putrescine ABC transporter permease [K11074]
  FD63_11785: spermidine/putrescine ABC transporter permease [K11075]
  potG (FD63_11790): putrescine transporter ATP-binding subunit [K11076; EC 7.6.2.16]
  FD63_14480: amino acid ABC transporter permease [K05845]
  FD63_14475: ABC transporter ATP-binding protein [K05847; EC 7.6.2.9]
  ugpC (FD63_09060): glycerol-3-phosphate transporter ATP-binding subunit [K10112; EC 7.5.2.-]
  FD63_00530: organic solvent ABC transporter [K07323]
  FD63_00535: mammalian cell entry protein [K02067]
  FD63_16485: ABC transporter substrate-binding protein [K02067]
  FD63_00540: ABC transporter permease [K02066]
  FD63_16475: ABC transporter permease [K02066]
  FD63_00525: anti-sigma B factor antagonist [K07122]
  FD63_00545: ABC transporter ATP-binding protein [K02065]
  FD63_16480: iron ABC transporter ATP-binding protein [K02065]
  FD63_05645: LacI family transcriptional regulator [K23508]
  FD63_05655: sugar ABC transporter permease [K23509]
  FD63_05660: ABC transporter permease [K23509]
  FD63_05650: sugar ABC transporter ATP-binding protein [K10820; EC 7.5.2.9]
  FD63_00750: flagellar motor protein MotB [K02040]
  FD63_12030: phosphate ABC transporter substrate-binding protein [K02040]
  FD63_12035: phosphate-binding protein [K02040]
  FD63_12040: phosphate ABC transporter permease [K02037]
  FD63_12045: phosphate ABC transporter permease [K02038]
  FD63_12050: phosphate ABC transporter ATP-binding protein [K02036; EC 7.3.2.1]
  FD63_16970: methionine ABC transporter substrate-binding protein [K02073]
  FD63_16975: metal ABC transporter permease [K02072]
  FD63_16980: methionine ABC transporter ATP-binding protein [K02071]
  FD63_16665: sugar ABC transporter permease [K09690]
  FD63_16660: sugar ABC transporter ATP-binding protein [K09691; EC 7.5.2.14]
  FD63_01370: sodium ABC transporter permease [K09696]
  FD63_01365: ABC transporter ATP-binding protein [K09697; EC 7.2.2.4]
  FD63_09100: cell division protein FtsX [K09808]
  FD63_09105: lipoprotein ABC transporter ATP-binding protein [K09810; EC 7.6.2.-]
  FD63_08930: heme exporter protein CcmD [K02196]
  FD63_10070: hemagglutination activity protein [K02196]
  FD63_08935: heme ABC transporter permease [K02195]
  FD63_10065: heme ABC transporter permease [K02195]
  FD63_08940: heme ABC transporter permease [K02194]
  FD63_08945: cytochrome C biogenesis protein CcmA [K02193; EC 7.6.2.5]
  FD63_16405: membrane protein [K07091]
  FD63_16400: membrane protein [K11720]
  FD63_13145: sugar ABC transporter ATP-binding protein [K06861; EC 7.5.2.5]
  FD63_02345: cell division protein FtsX [K09811]
  FD63_02340: hypothetical protein [K09812]
  FD63_09130: lipid transporter ATP-binding/permease [K11085; EC 7.5.2.6]
  FD63_04870: ABC transporter ATP-binding protein [K13409]
  FD63_15420: ABC transporter [K13409]
  FD63_12430: multidrug ABC transporter ATP-binding protein [K18893]
  FD63_08895: ABC transporter ATP-binding protein [K16012]
  FD63_08890: ABC transporter ATP-binding protein [K16013]
  FD63_09815: ABC transporter ATP-binding protein [K06160]

This pathway is ABC transporters - Xanthomonas translucens pv. undulosa.
KEGG pathway xtn02010
Class: Environmental Information Processing > Membrane transport
